Pyruvate metabolism in Cystobacter fuscus DSM 2262
Subsystem of EMBL GEMs Cystobacter fuscus DSM 2262, a genome-scale metabolic model of Cystobacter fuscus DSM 2262. It holds 11 reactions and 14 genes.
The model file names no subsystems; reactions are grouped by the subsystem or pathway that their identifiers have in BiGG, VMH, KEGG or MetaCyc, so a group may be only a fragment of its pathway.

- Acetate + ATP ⇌ Acetyl phosphate + ADP in the cytosol. Acetate kinase (EC 2.7.2.15), encoded by WP_002632471.1.
- Acetate + ATP + Coenzyme A → Acetyl-CoA + AMP + Diphosphate in the cytosol. Acetyl-CoA synthetase (EC 6.2.1.1), encoded by WP_002624619.1.
- Acetate + Succinyl-CoA ⇌ Acetyl-CoA + Succinate in the cytosol. Succinyl-CoA:acetate CoA transferase (EC 2.8.3.18), encoded by WP_002628829.1.
- Acetol + H+ + Nicotinamide adenine dinucleotide phosphate - reduced → (S)-Propane-1,2-diol + Nicotinamide adenine dinucleotide phosphate in the cytosol. Aldose reductase (acetol), no gene assigned.
- Reduced glutathione + D-Lactaldehyde + Nicotinamide adenine dinucleotide ⇌ H+ + (R)-S-Lactoylglutathione + Nicotinamide adenine dinucleotide - reduced in the cytosol. D-Lactaldehyde NAD+ oxidoreductase (glutathione-formylating), encoded by WP_002629125.1 or WP_002631718.1.
- D-Lactate + Nicotinamide adenine dinucleotide ⇌ H+ + Nicotinamide adenine dinucleotide - reduced + Pyruvate in the cytosol. D-lactate dehydrogenase (EC 1.1.1.28), no gene assigned.
- Coenzyme A + H+ + Pyruvate + Flavodoxin (oxidized) - obsolete → Acetyl-CoA + CO2 + Flavodoxin (reduced) - obsolete in the cytosol. Pyruvate flavodoxin oxidoreductase (EC 1.2.7.-, 1.2.7.1), encoded by WP_002620685.1 and WP_002626538.1.
- H+ + Pyruvate → Acetaldehyde + CO2 in the cytosol. Pyruvate decarboxylase (EC 4.1.1.1), encoded by WP_002622041.1.
- Acetaldehyde + H+ + Nicotinamide adenine dinucleotide - reduced → Ethanol + Nicotinamide adenine dinucleotide in the cytosol. Alcohol dehydrogenase  reverse rxn  acetaldehyde   ethanol (EC 1.1.1.71), encoded by WP_002624490.1 or WP_081713953.1.
- Ethanol + Nicotinamide adenine dinucleotide ⇌ Acetaldehyde + H+ + Nicotinamide adenine dinucleotide - reduced in the cytosol. Alcohol dehydrogenase (ethanol) (EC 1.1.1.71), encoded by WP_002624490.1 or WP_002625241.1 or WP_002626908.1 or WP_002631718.1 or WP_081713953.1.
- ATP [cytosol] + H2O [cytosol] + Sodium [cytosol] → ADP [cytosol] + H+ [cytosol] + Phosphate [cytosol] + Sodium [extracellular space]. Sodium transport out via ABC system (EC 3.6.3.15, 3.6.3.7), encoded by WP_002621951.1 and WP_002621952.1.